A KEGG organism pathway
Organism: Limimaricola variabilis (Prokaryotes > Bacteria > Alphaproteobacteria > Limimaricola)
Derived from the reference map by orthology, which does not show that the pathway is active here.

Reactions:
  2,5-Dioxopentanoate => 2-Oxoglutarate. 2,5-Dioxopentanoate + NADP+ + H2O <=> 2-Oxoglutarate + NADPH + H+ (R00264, EC 1.2.1.26). Catalysed by 2,5-dioxopentanoate dehydrogenase: T8T21_17040.
  D-Ornithine <=> 5-Amino-2-oxopentanoic acid. D-Ornithine + 2-Oxo acid <=> 5-Amino-2-oxopentanoic acid + D-Amino acid (R02459, EC 2.6.1.21). Catalysed by D-alanine transaminase: T8T21_13190.
  D-Arginine <=> 5-Guanidino-2-oxopentanoate. D-Arginine + 2-Oxo acid <=> 5-Guanidino-2-oxopentanoate + D-Amino acid (R02924, EC 2.6.1.21). Catalysed by D-alanine transaminase: T8T21_13190.
  L-Alanine <=> D-Alanine (R00401, EC 5.1.1.1). Catalysed by alanine racemase: alr (T8T21_06125).
  D-Alanine <=> Pyruvate. D-Alanine + 2-Oxoglutarate <=> Pyruvate + D-Glutamate (R01148, EC 2.6.1.21). Catalysed by D-alanine transaminase: T8T21_13190.
  D-Alanine => D-Alanyl-D-alanine. ATP + 2 D-Alanine <=> ADP + Orthophosphate + D-Alanyl-D-alanine (R01150, EC 6.3.2.4). Catalysed by D-alanine-D-alanine ligase: T8T21_06660.
  D-Alanine <=> Pyruvate. D-Amino acid + Pyruvate <=> 2-Oxo acid + D-Alanine (R01344, EC 2.6.1.21). Catalysed by D-alanine transaminase: T8T21_13190.
  L-Aspartate <=> D-Aspartate (R00491, EC 5.1.1.13). Catalysed by aspartate racemase: T8T21_06605.
  D-Glutamine => D-Glutamate. D-Glutamine + H2O <=> D-Glutamate + Ammonia (R01579, EC 3.5.1.2). Catalysed by glutaminase: T8T21_03265; phosphoribosylformylglycinamidine synthase subunit PurQ / glutaminase: purQ (T8T21_04735).
  D-Glutamate => UDP-N-acetylmuramoyl-L-alanyl-D-glutamate. ATP + UDP-N-acetylmuramoyl-L-alanine + D-Glutamate <=> ADP + Orthophosphate + UDP-N-acetylmuramoyl-L-alanyl-D-glutamate (R02783, EC 6.3.2.9). Catalysed by UDP-N-acetylmuramoylalanine--D-glutamate ligase: murD (T8T21_06695).
  N-Acetyl-D-glutamate <=> N-Acetyl-L-glutamate (R13097, EC 5.1.1.25). Catalysed by L-Ala-D/L-Glu epimerase / N-acetyl-D-glutamate racemase: dgcA (T8T21_13185).
  L-Glutamate <=> D-Glutamate (R00260, EC 5.1.1.3). Catalysed by glutamate racemase: T8T21_01185.
  D-Phenylalanine => Phenylpyruvate. D-Phenylalanine + H2O + Quinone <=> Phenylpyruvate + Ammonia + Hydroquinone (R01374, EC 1.4.5.1). Catalysed by D-amino-acid dehydrogenase: T8T21_10080.
  D-Phenylalanine <=> Phenylpyruvate. D-Phenylalanine + 2-Oxoglutarate <=> Phenylpyruvate + D-Glutamate (R01582, EC 2.6.1.21). Catalysed by D-alanine transaminase: T8T21_13190.
  LL-2,6-Diaminoheptanedioate <=> meso-2,6-Diaminoheptanedioate (R02735, EC 5.1.1.7). Catalysed by diaminopimelate epimerase: dapF (T8T21_10580).
  meso-2,6-Diaminoheptanedioate => L-Lysine. meso-2,6-Diaminoheptanedioate <=> L-Lysine + CO2 (R00451, EC 4.1.1.20). Catalysed by diaminopimelate decarboxylase: lysA (T8T21_13070).
  D-Lysine => 6-Amino-2-oxohexanoate. D-Lysine + 2-Oxo acid <=> 6-Amino-2-oxohexanoate + D-Amino acid (R02851, EC 2.6.1.21). Catalysed by D-alanine transaminase: T8T21_13190.

Name of this pathway: D-Amino acid metabolism - Limimaricola variabilis
KEGG pathway lvr00470
Class: Metabolism > Metabolism of other amino acids
